# Coenzyme metabolism > NAD/NADP biosynthesis > NAD synthase

Organism: Physcomitrium patens
Source: MapMan bin assignment (MapMan store resource 542)

Genes assigned to this bin (1):
- pp3c17_21910v3.1

Identifier: 7.9.4
Parent bin: Coenzyme metabolism > NAD/NADP biosynthesis
